# Glycerophospholipid metabolism - Ensifer adhaerens OV14
KEGG pathway ead00564
Organism: Ensifer adhaerens OV14 (Prokaryotes > Bacteria > Alphaproteobacteria > Ensifer)
Projected from a reference pathway through KEGG orthologs, so not all of it need apply to this organism.
Class: Metabolism > Lipid metabolism

Phosphatidylcholine (PC) biosynthesis, PE => PC (module M00091, complete in this genome):
(1) Phosphatidylethanolamine => Phosphatidyl-N-methylethanolamine. S-Adenosyl-L-methionine + Phosphatidylethanolamine <=> S-Adenosyl-L-homocysteine + Phosphatidyl-N-methylethanolamine (R02056, EC 2.1.1.17). Catalysed by phosphatidylethanolamine/phosphatidyl-N-methylethanolamine N-methyltransferase: OV14_1225.
(2) Phosphatidyl-N-methylethanolamine => Phosphatidyl-N-dimethylethanolamine. S-Adenosyl-L-methionine + Phosphatidyl-N-methylethanolamine <=> S-Adenosyl-L-homocysteine + Phosphatidyl-N-dimethylethanolamine (R03424, EC 2.1.1.71). Catalysed by phosphatidylethanolamine/phosphatidyl-N-methylethanolamine N-methyltransferase: OV14_1225.
(3) Phosphatidyl-N-dimethylethanolamine => Phosphatidylcholine. S-Adenosyl-L-methionine + Phosphatidyl-N-dimethylethanolamine <=> S-Adenosyl-L-homocysteine + Phosphatidylcholine (R01320, EC 2.1.1.71). Catalysed by phosphatidylethanolamine/phosphatidyl-N-methylethanolamine N-methyltransferase: OV14_1225.

Phosphatidylethanolamine (PE) biosynthesis, PA => PS => PE (module M00093, complete in this genome):
(1) Phosphatidate => CDP-diacylglycerol. CTP + Phosphatidate <=> Diphosphate + CDP-diacylglycerol (R01799, EC 2.7.7.41). Catalysed by phosphatidate cytidylyltransferase: OV14_2581, OV14_2512.
(2) CDP-diacylglycerol => Phosphatidylserine. CDP-diacylglycerol + L-Serine <=> CMP + Phosphatidylserine (R01800, EC 2.7.8.8). Catalysed by CDP-diacylglycerol---serine O-phosphatidyltransferase: pssA (OV14_2142).
(3) Phosphatidylserine => Phosphatidylethanolamine. Phosphatidylserine <=> Phosphatidylethanolamine + CO2 (R02055, EC 4.1.1.65). Catalysed by phosphatidylserine decarboxylase: OV14_2141.

Further reactions:
- 1,2-Diacyl-sn-glycerol => Phosphatidate. ATP + 1,2-Diacyl-sn-glycerol <=> ADP + Phosphatidate (R02240, EC 2.7.1.107). Catalysed by diacylglycerol kinase (ATP): dgkA (OV14_3081).
- 1,2-Diacyl-sn-glycerol => Diacylglycerylhomoserine. 1,2-Diacyl-sn-glycerol + S-Adenosyl-L-methionine <=> Diacylglycerylhomoserine + 5'-Methylthioadenosine (R09072). Catalysed by S-adenosylmethionine-diacylglycerol 3-amino-3-carboxypropyl transferase: OV14_3603.
- Diacylglycerylhomoserine => Diacylglyceryl-N,N,N-trimethylhomoserine. Diacylglycerylhomoserine + 3 S-Adenosyl-L-methionine <=> Diacylglyceryl-N,N,N-trimethylhomoserine + 3 S-Adenosyl-L-homocysteine (R09073). Catalysed by S-adenosylmethionine-diacylgycerolhomoserine-N-methlytransferase: OV14_3604.
- sn-Glycero-3-phosphocholine => sn-Glycerol 3-phosphate + Choline. sn-Glycero-3-phosphocholine + H2O <=> Choline + sn-Glycerol 3-phosphate (R01030, EC 3.1.4.46). Catalysed by glycerophosphoryl diester phosphodiesterase: OV14_b0863, OV14_2095.
- sn-Glycerol 3-phosphate <=> Glycerone phosphate. sn-Glycerol 3-phosphate + NAD+ <=> Glycerone phosphate + NADH + H+ (R00842, EC 1.1.1.94). Catalysed by glycerol-3-phosphate dehydrogenase (NAD(P)+): gpsA (OV14_0636).
- 1-Acyl-sn-glycerol 3-phosphate => Phosphatidate. Phosphatidate + CoA <=> 1-Acyl-sn-glycerol 3-phosphate + Acyl-CoA (R02241, EC 2.3.1.51). Catalysed by 1-acyl-sn-glycerol-3-phosphate acyltransferase: plsC (OV14_0120).
- sn-Glycerol 3-phosphate <=> Glycerone phosphate. sn-Glycerol 3-phosphate + NADP+ <=> Glycerone phosphate + NADPH + H+ (R00844, EC 1.1.1.94). Catalysed by glycerol-3-phosphate dehydrogenase (NAD(P)+): gpsA.
- sn-Glycerol 3-phosphate <=> Glycerone phosphate. sn-Glycerol 3-phosphate + FAD <=> Glycerone phosphate + FADH2 (R00848, EC 1.1.5.3). Catalysed by glycerol-3-phosphate dehydrogenase: glpD2 (OV14_0570), glpD1 (OV14_a1169), glpD2 (OV14_a1679).
- sn-Glycerol 3-phosphate => 1-Acyl-sn-glycerol 3-phosphate. Acyl phosphate + sn-Glycerol 3-phosphate <=> 1-Acyl-sn-glycerol 3-phosphate + Orthophosphate (R12241, EC 2.3.1.275). Catalysed by acyl phosphate:glycerol-3-phosphate acyltransferase: OV14_2355.
- sn-Glycero-3-phosphoethanolamine => Ethanolamine + sn-Glycerol 3-phosphate. sn-Glycero-3-phosphoethanolamine + H2O <=> Ethanolamine + sn-Glycerol 3-phosphate (R01470, EC 3.1.4.46). Catalysed by glycerophosphoryl diester phosphodiesterase: OV14_b0863, OV14_2095.
- 2-Acyl-sn-glycero-3-phosphoethanolamine => Phosphatidylethanolamine. Acyl-[acyl-carrier protein] + 2-Acyl-sn-glycero-3-phosphoethanolamine <=> Acyl-carrier protein + Phosphatidylethanolamine (R04864, EC 2.3.1.40). Catalysed by acyl-[acyl-carrier-protein]-phospholipid O-acyltransferase / long-chain-fatty-acid--[acyl-carrier-protein] ligase: OV14_b0530.
- CDP-diacylglycerol => Phosphatidylglycerophosphate. CDP-diacylglycerol + sn-Glycerol 3-phosphate <=> CMP + Phosphatidylglycerophosphate (R01801, EC 2.7.8.5). Catalysed by CDP-diacylglycerol---glycerol-3-phosphate 3-phosphatidyltransferase: pgsA (OV14_2195).
- Phosphatidylglycerol => Cardiolipin. 2 Phosphatidylglycerol <=> Cardiolipin + Glycerol (R07390, EC 2.7.8.-). Catalysed by cardiolipin synthase A/B: OV14_2604.
- Phosphatidylglycerol => Cardiolipin. Phosphatidylglycerol + Phosphatidylethanolamine <=> Cardiolipin + Ethanolamine (R11062, EC 2.7.8.-). Catalysed by cardiolipin synthase C: OV14_3366, OV14_2298, OV14_b0823.
- CDP-diacylglycerol => Phosphatidylcholine. CDP-diacylglycerol + Choline <=> CMP + Phosphatidylcholine (R05794, EC 2.7.8.24). Catalysed by phosphatidylcholine synthase: pcs (OV14_2758).

Other genes on the map:
- OV14_0315: putative lysophospholipase [K01048; EC 3.1.1.5]

Modules complete in this genome:
- Phosphatidylcholine (PC) biosynthesis, PE => PC (M00091)
- Phosphatidylethanolamine (PE) biosynthesis, PA => PS => PE (M00093)
